Protein biosynthesis > ribosome biogenesis > large ribosomal subunit (LSU) > LSU processome > pre-60S ribosomal subunit nuclear assembly > assembly factor (SMO4)
Daucus carota, MapMan bin assignment (PLAZA 5.0)

Identifier: 17.1.2.2.1.8
Parent bin: Protein biosynthesis > ribosome biogenesis > large ribosomal subunit (LSU) > LSU processome > pre-60S ribosomal subunit nuclear assembly

Genes assigned to this bin (1):
- DCAR_011892
